A KEGG organism pathway
Organism: Oncorhynchus kisutch (coho salmon) (Eukaryotes > Animals > Fishes > other Teleostei)
Genes are placed on KEGG's reference pathway by orthology. The organism may not use every step.

Reaction sequence 1
1. Palmitoyl-CoA => trans-Hexadec-2-enoyl-CoA. Palmitoyl-CoA + FAD <=> trans-Hexadec-2-enoyl-CoA + FADH2 (R01279, EC 1.3.3.6, 1.3.8.7, 1.3.8.8, 1.3.8.9). Catalysed by acyl-CoA oxidase: acox1 (109865721), 109875945, acox3 (109896850); acyl-CoA dehydrogenase: acadm (109876329); long-chain-acyl-CoA dehydrogenase: acadl (109882513); very long chain acyl-CoA dehydrogenase: acadvl (109864415).
2. trans-Hexadec-2-enoyl-CoA <=> (S)-3-Hydroxyhexadecanoyl-CoA. (S)-3-Hydroxyhexadecanoyl-CoA <=> trans-Hexadec-2-enoyl-CoA + H2O (R04738, EC 4.2.1.17). Catalysed by enoyl-CoA hydratase: echs1 (109889724); enoyl-CoA hydratase / 3-hydroxyacyl-CoA dehydrogenase / 3,2-trans-enoyl-CoA isomerase: ehhadh (109882746); enoyl-CoA hydratase / long-chain 3-hydroxyacyl-CoA dehydrogenase: hadhab (109894276), 109904291.
3. (S)-3-Hydroxyhexadecanoyl-CoA <=> 3-Oxopalmitoyl-CoA. (S)-3-Hydroxyhexadecanoyl-CoA + NAD+ <=> 3-Oxopalmitoyl-CoA + NADH + H+ (R04737, EC 1.1.1.211, 1.1.1.35). Catalysed by 3-hydroxyacyl-CoA dehydrogenase: hadh (109876661), 116363890; enoyl-CoA hydratase / 3-hydroxyacyl-CoA dehydrogenase / 3,2-trans-enoyl-CoA isomerase: ehhadh; enoyl-CoA hydratase / long-chain 3-hydroxyacyl-CoA dehydrogenase: hadhab, 109904291.
4. 3-Oxopalmitoyl-CoA <=> Tetradecanoyl-CoA + Acetyl-CoA. Tetradecanoyl-CoA + Acetyl-CoA <=> CoA + 3-Oxopalmitoyl-CoA (R03991, EC 2.3.1.16). Catalysed by acetyl-CoA acyltransferase 2: 109881322, 109896036; acetyl-CoA acyltransferase: hadhb (109877892); acetyl-CoA acyltransferase 1: acaa1 (109880058).
5. Tetradecanoyl-CoA => trans-Tetradec-2-enoyl-CoA. Tetradecanoyl-CoA + FAD <=> trans-Tetradec-2-enoyl-CoA + FADH2 (R03990, EC 1.3.3.6, 1.3.8.7, 1.3.8.8, 1.3.8.9). Catalysed by acyl-CoA oxidase: acox1, 109875945, acox3; acyl-CoA dehydrogenase: acadm; long-chain-acyl-CoA dehydrogenase: acadl; very long chain acyl-CoA dehydrogenase: acadvl.
6. trans-Tetradec-2-enoyl-CoA <=> (S)-3-Hydroxytetradecanoyl-CoA. (S)-3-Hydroxytetradecanoyl-CoA <=> trans-Tetradec-2-enoyl-CoA + H2O (R04740, EC 4.2.1.17). Catalysed by enoyl-CoA hydratase: echs1; enoyl-CoA hydratase / 3-hydroxyacyl-CoA dehydrogenase / 3,2-trans-enoyl-CoA isomerase: ehhadh; enoyl-CoA hydratase / long-chain 3-hydroxyacyl-CoA dehydrogenase: hadhab, 109904291.
7. (S)-3-Hydroxytetradecanoyl-CoA <=> 3-Oxotetradecanoyl-CoA. (S)-3-Hydroxytetradecanoyl-CoA + NAD+ <=> 3-Oxotetradecanoyl-CoA + NADH (R04739, EC 1.1.1.211, 1.1.1.35). Catalysed by 3-hydroxyacyl-CoA dehydrogenase: hadh, 116363890; enoyl-CoA hydratase / 3-hydroxyacyl-CoA dehydrogenase / 3,2-trans-enoyl-CoA isomerase: ehhadh; enoyl-CoA hydratase / long-chain 3-hydroxyacyl-CoA dehydrogenase: hadhab, 109904291.
8. 3-Oxotetradecanoyl-CoA <=> Lauroyl-CoA + Acetyl-CoA. Lauroyl-CoA + Acetyl-CoA <=> CoA + 3-Oxotetradecanoyl-CoA (R03858, EC 2.3.1.16). Catalysed by acetyl-CoA acyltransferase 2: 109881322, 109896036; acetyl-CoA acyltransferase: hadhb; acetyl-CoA acyltransferase 1: acaa1.
9. Lauroyl-CoA => 2-trans-Dodecenoyl-CoA. Lauroyl-CoA + FAD <=> 2-trans-Dodecenoyl-CoA + FADH2 (R03857, EC 1.3.3.6, 1.3.8.7, 1.3.8.8). Catalysed by acyl-CoA oxidase: acox1, 109875945, acox3; acyl-CoA dehydrogenase: acadm; long-chain-acyl-CoA dehydrogenase: acadl.
10. 2-trans-Dodecenoyl-CoA <=> (S)-3-Hydroxydodecanoyl-CoA. (S)-3-Hydroxydodecanoyl-CoA <=> 2-trans-Dodecenoyl-CoA + H2O (R04170, EC 4.2.1.17). Catalysed by enoyl-CoA hydratase: echs1; enoyl-CoA hydratase / 3-hydroxyacyl-CoA dehydrogenase / 3,2-trans-enoyl-CoA isomerase: ehhadh; enoyl-CoA hydratase / long-chain 3-hydroxyacyl-CoA dehydrogenase: hadhab, 109904291.
11. (S)-3-Hydroxydodecanoyl-CoA <=> 3-Oxododecanoyl-CoA. (S)-3-Hydroxydodecanoyl-CoA + NAD+ <=> 3-Oxododecanoyl-CoA + NADH + H+ (R04741, EC 1.1.1.211, 1.1.1.35). Catalysed by 3-hydroxyacyl-CoA dehydrogenase: hadh, 116363890; enoyl-CoA hydratase / 3-hydroxyacyl-CoA dehydrogenase / 3,2-trans-enoyl-CoA isomerase: ehhadh; enoyl-CoA hydratase / long-chain 3-hydroxyacyl-CoA dehydrogenase: hadhab, 109904291.
12. 3-Oxododecanoyl-CoA <=> Decanoyl-CoA + Acetyl-CoA. Decanoyl-CoA + Acetyl-CoA <=> CoA + 3-Oxododecanoyl-CoA (R04742, EC 2.3.1.16). Catalysed by acetyl-CoA acyltransferase 2: 109881322, 109896036; acetyl-CoA acyltransferase: hadhb; acetyl-CoA acyltransferase 1: acaa1.
13. Decanoyl-CoA => trans-Dec-2-enoyl-CoA. Decanoyl-CoA + FAD <=> trans-Dec-2-enoyl-CoA + FADH2 (R04754, EC 1.3.3.6, 1.3.8.7, 1.3.8.8). Catalysed by acyl-CoA oxidase: acox1, 109875945, acox3; acyl-CoA dehydrogenase: acadm; long-chain-acyl-CoA dehydrogenase: acadl.
14. trans-Dec-2-enoyl-CoA <=> (S)-Hydroxydecanoyl-CoA. (S)-Hydroxydecanoyl-CoA <=> trans-Dec-2-enoyl-CoA + H2O (R04744, EC 4.2.1.17). Catalysed by enoyl-CoA hydratase: echs1; enoyl-CoA hydratase / 3-hydroxyacyl-CoA dehydrogenase / 3,2-trans-enoyl-CoA isomerase: ehhadh; enoyl-CoA hydratase / long-chain 3-hydroxyacyl-CoA dehydrogenase: hadhab, 109904291.
15. (S)-Hydroxydecanoyl-CoA <=> 3-Oxodecanoyl-CoA. (S)-Hydroxydecanoyl-CoA + NAD+ <=> 3-Oxodecanoyl-CoA + NADH + H+ (R04743, EC 1.1.1.211, 1.1.1.35). Catalysed by 3-hydroxyacyl-CoA dehydrogenase: hadh, 116363890; enoyl-CoA hydratase / 3-hydroxyacyl-CoA dehydrogenase / 3,2-trans-enoyl-CoA isomerase: ehhadh; enoyl-CoA hydratase / long-chain 3-hydroxyacyl-CoA dehydrogenase: hadhab, 109904291.
16. 3-Oxodecanoyl-CoA <=> Octanoyl-CoA + Acetyl-CoA. Octanoyl-CoA + Acetyl-CoA <=> CoA + 3-Oxodecanoyl-CoA (R03778, EC 2.3.1.16). Catalysed by acetyl-CoA acyltransferase 2: 109881322, 109896036; acetyl-CoA acyltransferase: hadhb; acetyl-CoA acyltransferase 1: acaa1.
17. Octanoyl-CoA => trans-Oct-2-enoyl-CoA. Octanoyl-CoA + FAD <=> trans-Oct-2-enoyl-CoA + FADH2 (R03777, EC 1.3.3.6, 1.3.8.7, 1.3.8.8). Catalysed by acyl-CoA oxidase: acox1, 109875945, acox3; acyl-CoA dehydrogenase: acadm; long-chain-acyl-CoA dehydrogenase: acadl.
18. trans-Oct-2-enoyl-CoA <=> (S)-3-Hydroxyoctanoyl-CoA. (S)-3-Hydroxyoctanoyl-CoA <=> trans-Oct-2-enoyl-CoA + H2O (R04746, EC 4.2.1.17). Catalysed by enoyl-CoA hydratase: echs1; enoyl-CoA hydratase / 3-hydroxyacyl-CoA dehydrogenase / 3,2-trans-enoyl-CoA isomerase: ehhadh; enoyl-CoA hydratase / long-chain 3-hydroxyacyl-CoA dehydrogenase: hadhab, 109904291.
19. (S)-3-Hydroxyoctanoyl-CoA <=> 3-Oxooctanoyl-CoA. (S)-3-Hydroxyoctanoyl-CoA + NAD+ <=> 3-Oxooctanoyl-CoA + NADH + H+ (R04745, EC 1.1.1.211, 1.1.1.35). Catalysed by 3-hydroxyacyl-CoA dehydrogenase: hadh, 116363890; enoyl-CoA hydratase / 3-hydroxyacyl-CoA dehydrogenase / 3,2-trans-enoyl-CoA isomerase: ehhadh; enoyl-CoA hydratase / long-chain 3-hydroxyacyl-CoA dehydrogenase: hadhab, 109904291.
20. 3-Oxooctanoyl-CoA <=> Hexanoyl-CoA + Acetyl-CoA. Hexanoyl-CoA + Acetyl-CoA <=> CoA + 3-Oxooctanoyl-CoA (R04747, EC 2.3.1.16). Catalysed by acetyl-CoA acyltransferase 2: 109881322, 109896036; acetyl-CoA acyltransferase: hadhb; acetyl-CoA acyltransferase 1: acaa1.
21. Hexanoyl-CoA => trans-Hex-2-enoyl-CoA. Hexanoyl-CoA + FAD <=> trans-Hex-2-enoyl-CoA + FADH2 (R04751, EC 1.3.3.6, 1.3.8.1, 1.3.8.5, 1.3.8.7, 1.3.8.8). Catalysed by acyl-CoA oxidase: acox1, 109875945, acox3; butyryl-CoA dehydrogenase: 109874413, acads (109881232); acyl-CoA dehydrogenase: acadm; long-chain-acyl-CoA dehydrogenase: acadl; short-chain 2-methylacyl-CoA dehydrogenase: 109886027, 116371844.
22. trans-Hex-2-enoyl-CoA <=> (S)-Hydroxyhexanoyl-CoA. (S)-Hydroxyhexanoyl-CoA <=> trans-Hex-2-enoyl-CoA + H2O (R04749, EC 4.2.1.17). Catalysed by enoyl-CoA hydratase: echs1; enoyl-CoA hydratase / 3-hydroxyacyl-CoA dehydrogenase / 3,2-trans-enoyl-CoA isomerase: ehhadh; enoyl-CoA hydratase / long-chain 3-hydroxyacyl-CoA dehydrogenase: hadhab, 109904291.
23. (S)-Hydroxyhexanoyl-CoA <=> 3-Oxohexanoyl-CoA. (S)-Hydroxyhexanoyl-CoA + NAD+ <=> 3-Oxohexanoyl-CoA + NADH + H+ (R04748, EC 1.1.1.211, 1.1.1.35). Catalysed by 3-hydroxyacyl-CoA dehydrogenase: hadh, 116363890; enoyl-CoA hydratase / 3-hydroxyacyl-CoA dehydrogenase / 3,2-trans-enoyl-CoA isomerase: ehhadh; enoyl-CoA hydratase / long-chain 3-hydroxyacyl-CoA dehydrogenase: hadhab, 109904291.
24. 3-Oxohexanoyl-CoA <=> Butanoyl-CoA + Acetyl-CoA. Acetyl-CoA + Butanoyl-CoA <=> CoA + 3-Oxohexanoyl-CoA (R01177, EC 2.3.1.16, 2.3.1.9). Catalysed by acetyl-CoA C-acetyltransferase: acat2 (109866314), acat1 (109872993); acetyl-CoA acyltransferase 2: 109881322, 109896036; acetyl-CoA acyltransferase: hadhb; acetyl-CoA acyltransferase 1: acaa1.
25. Butanoyl-CoA => Crotonoyl-CoA. Butanoyl-CoA + FAD <=> FADH2 + Crotonoyl-CoA (R01175, EC 1.3.3.6, 1.3.8.1, 1.3.8.7). Catalysed by acyl-CoA oxidase: acox1, 109875945, acox3; butyryl-CoA dehydrogenase: 109874413, acads; acyl-CoA dehydrogenase: acadm; short-chain 2-methylacyl-CoA dehydrogenase: 109886027, 116371844.
26. Crotonoyl-CoA <=> (S)-3-Hydroxybutanoyl-CoA. (S)-3-Hydroxybutanoyl-CoA <=> Crotonoyl-CoA + H2O (R03026, EC 4.2.1.17). Catalysed by enoyl-CoA hydratase: echs1; enoyl-CoA hydratase / 3-hydroxyacyl-CoA dehydrogenase / 3,2-trans-enoyl-CoA isomerase: ehhadh; enoyl-CoA hydratase / long-chain 3-hydroxyacyl-CoA dehydrogenase: hadhab, 109904291.
27. (S)-3-Hydroxybutanoyl-CoA <=> Acetoacetyl-CoA. (S)-3-Hydroxybutanoyl-CoA + NAD+ <=> Acetoacetyl-CoA + NADH + H+ (R01975, EC 1.1.1.35). Catalysed by 3-hydroxyacyl-CoA dehydrogenase: hadh, 116363890; enoyl-CoA hydratase / 3-hydroxyacyl-CoA dehydrogenase / 3,2-trans-enoyl-CoA isomerase: ehhadh.
28. Acetoacetyl-CoA <=> Acetyl-CoA. 2 Acetyl-CoA <=> CoA + Acetoacetyl-CoA (R00238, EC 2.3.1.16, 2.3.1.9). Catalysed by acetyl-CoA C-acetyltransferase: acat2, acat1; acetyl-CoA acyltransferase 2: 109881322, 109896036; acetyl-CoA acyltransferase: hadhb; acetyl-CoA acyltransferase 1: acaa1.

Further reactions
- Hexadecanoic acid <=> Palmitoyl-CoA. ATP + Hexadecanoic acid + CoA <=> AMP + Palmitoyl-CoA + Diphosphate (R01280, EC 6.2.1.3). Catalysed by long-chain-fatty-acid---CoA ligase: acsl5 (109865554), 109871973, 109872242, acsl6 (109872828), 109875162, 109875652, acsl4a (109878598), 109882820, 109892650, 109892959, 109894210, 109895876, acsl1a (109901038), 109905002; long-chain-fatty-acid---CoA ligase: 109877285, 109895723, 109897903, acsbg2 (109902566).
- L-Palmitoylcarnitine => Palmitoyl-CoA. Palmitoyl-CoA + L-Carnitine <=> CoA + L-Palmitoylcarnitine (R01923, EC 2.3.1.21). Catalysed by carnitine O-palmitoyltransferase 1, liver isoform: 109865510, cpt1ab (109867331), 109867453, 109884176, 109889420, cpt1a2b (109893150), 116371602; carnitine O-palmitoyltransferase 2: cpt2 (109902809).
- Glutaryl-CoA => Crotonoyl-CoA. Glutaryl-CoA + FAD <=> FADH2 + Crotonoyl-CoA + CO2 (R02487, EC 1.3.8.6). Catalysed by glutaryl-CoA dehydrogenase: gcdha (109877283), 109893438, 109893485.
- cis,cis-3,6-Dodecadienoyl-CoA <=> trans,cis-Lauro-2,6-dienoyl-CoA (R04756, EC 5.3.3.8). Catalysed by enoyl-CoA hydratase / 3-hydroxyacyl-CoA dehydrogenase / 3,2-trans-enoyl-CoA isomerase: ehhadh; Delta3-Delta2-enoyl-CoA isomerase: 109887018, 116359954; Delta3-Delta2-enoyl-CoA isomerase: 109875878, eci2 (109908747).
- Primary alcohol <=> Aldehyde. Primary alcohol + NAD+ <=> Aldehyde + NADH + H+ (R00623, EC 1.1.1.1). Catalysed by S-(hydroxymethyl)glutathione dehydrogenase / alcohol dehydrogenase: 109864832, 109894409.
- Aldehyde <=> Fatty acid. Aldehyde + NAD+ + H2O <=> Fatty acid + NADH + H+ (R00631, EC 1.2.1.3). Catalysed by aldehyde dehydrogenase (NAD+): aldh3a2b (109864438), 109876466, 109876471, 109883854, aldh16a1 (109893142), 109901850, 109905018, 109907444; aldehyde dehydrogenase family 9 member A1: aldh9a1b (109874841), 109902815; aldehyde dehydrogenase family 7 member A1: aldh7a1 (109868429).
- Fatty acid => omega-Hydroxy fatty acid. Fatty acid + Oxygen + [Reduced NADPH---hemoprotein reductase] <=> omega-Hydroxy fatty acid + [Oxidized NADPH---hemoprotein reductase] + H2O (R01348, EC 1.14.14.80). Catalysed by long-chain fatty acid omega-monooxygenase: 109876658, 109877655.

Compounds on the reference map, across all species
CoA; Acetyl-CoA; Aldehyde; Butanoyl-CoA; Palmitoyl-CoA; Fatty acid; Primary alcohol; Acyl-carrier protein; Hexadecanoic acid; Acetoacetyl-CoA; Reduced rubredoxin; Oxidized rubredoxin; Glutarate; Hexadecanal; Glutaryl-CoA; Long-chain fatty acid; 1-Hexadecanol; Crotonoyl-CoA; (S)-3-Hydroxybutanoyl-CoA; Alkane; Lauroyl-CoA; Octanoyl-CoA; Tetradecanoyl-CoA; L-Palmitoylcarnitine; 2-trans-Dodecenoyl-CoA; omega-Hydroxy fatty acid; (R)-3-Hydroxybutanoyl-CoA; alpha-Hydroxy fatty acid; (S)-3-Hydroxyhexadecanoyl-CoA; 3-Oxopalmitoyl-CoA; (S)-3-Hydroxytetradecanoyl-CoA; 3-Oxotetradecanoyl-CoA; (S)-3-Hydroxydodecanoyl-CoA; 3-Oxododecanoyl-CoA; (S)-Hydroxydecanoyl-CoA; 3-Oxodecanoyl-CoA; (S)-3-Hydroxyoctanoyl-CoA; 3-Oxooctanoyl-CoA; (S)-Hydroxyhexanoyl-CoA; 3-Oxohexanoyl-CoA; Hexanoyl-CoA; trans-Hex-2-enoyl-CoA; trans-Hexadec-2-enoyl-CoA; trans-Tetradec-2-enoyl-CoA; Decanoyl-CoA; trans-Dec-2-enoyl-CoA; trans-Oct-2-enoyl-CoA; trans,cis-Lauro-2,6-dienoyl-CoA; cis,cis-3,6-Dodecadienoyl-CoA; Long-chain acyl-[acyl-carrier protein]

This pathway is Fatty acid degradation - Oncorhynchus kisutch (coho salmon).
KEGG pathway oki00071
Class: Metabolism > Lipid metabolism

Modules complete in this genome
- beta-Oxidation, acyl-CoA synthesis (M00086)
- beta-Oxidation (M00087)

Related pathways
- Citrate cycle (TCA cycle); Fatty acid biosynthesis; Fatty acid elongation; Glycerolipid metabolism; Glyoxylate and dicarboxylate metabolism; Butanoate metabolism
